MapMan bin: RNA processing > pre-RNA splicing > U2-type-intron-specific major spliceosome > U1 small nuclear ribonucleoprotein particle (snRNP)
Species: Spirodela polyrhiza
Database: MapMan bin assignment (MapMan store resource 545)
Identifier: 16.1.1.1
Parent bin: RNA processing > pre-RNA splicing > U2-type-intron-specific major spliceosome
Child terms with annotated genes: RNA processing > pre-RNA splicing > U2-type-intron-specific major spliceosome > U1 small nuclear ribonucleoprotein particle (snRNP) > protein factor (U1-70K) (1); RNA processing > pre-RNA splicing > U2-type-intron-specific major spliceosome > U1 small nuclear ribonucleoprotein particle (snRNP) > protein factor (U1A) (1); RNA processing > pre-RNA splicing > U2-type-intron-specific major spliceosome > U1 small nuclear ribonucleoprotein particle (snRNP) > protein factor (U1C) (1); RNA processing > pre-RNA splicing > U2-type-intron-specific major spliceosome > U1 small nuclear ribonucleoprotein particle (snRNP) > regulatory protein (DDX5) of pre-mRNA splicing (2); RNA processing > pre-RNA splicing > U2-type-intron-specific major spliceosome > U1 small nuclear ribonucleoprotein particle (snRNP) > accessory protein activities (7)

RNA processing > pre-RNA splicing > U2-type-intron-specific major spliceosome > U1 small nuclear ribonucleoprotein particle (snRNP) > protein factor (U1-70K) (1):
- spipo3g0102400

RNA processing > pre-RNA splicing > U2-type-intron-specific major spliceosome > U1 small nuclear ribonucleoprotein particle (snRNP) > protein factor (U1A) (1):
spipo3g0033200

RNA processing > pre-RNA splicing > U2-type-intron-specific major spliceosome > U1 small nuclear ribonucleoprotein particle (snRNP) > protein factor (U1C) (1):
- spipo0g0092700

RNA processing > pre-RNA splicing > U2-type-intron-specific major spliceosome > U1 small nuclear ribonucleoprotein particle (snRNP) > regulatory protein (DDX5) of pre-mRNA splicing (2):
spipo7g0061900 spipo8g0036500

RNA processing > pre-RNA splicing > U2-type-intron-specific major spliceosome > U1 small nuclear ribonucleoprotein particle (snRNP) > accessory protein activities (7):
- spipo1g0010200
- spipo11g0002700
- spipo9g0009100
- spipo9g0047000
- spipo16g0012600
- spipo19g0029800
- spipo12g0012300
